TRNA-queuosine biosynthesis in Trichormus variabilis ATCC 29413

Class: tRNA modification. Proteins placed by automatic annotation (unreviewed entries).

Member: tRNA-guanosine(34) preQ1 transglycosylase (EC 2.4.2.29). Genes: tgt (Ava_3755, Q3M6M6)
  7-aminomethyl-7-carbaguanine + guanosine(34) in tRNA = 7-aminomethyl-7-carbaguanosine(34) in tRNA + guanine [RHEA:24104]
Member: epoxyqueuosine reductase (EC 1.17.99.6). Genes: queG (Ava_2229, Q3MAY9)
  epoxyqueuosine(34) in tRNA + AH2 = queuosine(34) in tRNA + A + H2O [RHEA:32159]
